Organism: Pyrinomonas methylaliphatogenes. Proteins placed by automatic annotation (unreviewed entries).

Sub-pathway: 2-dehydro-3-deoxy-D-gluconate from pectin
Step 1 of 5: pectinesterase (EC 3.1.1.11). Genes: PYK22_00029 (A0A0B6WTL3)
  [(1->4)-alpha-D-galacturonosyl methyl ester](n) + n H2O = [(1->4)-alpha-D-galacturonosyl](n) + n methanol + n H(+) [RHEA:22380]

Pathway: pectin degradation (glycan metabolism) in Pyrinomonas methylaliphatogenes.
